MapMan bin: Nutrient uptake > metal homeostasis > iron > regulation > bHLH-IVa-class iron homeostasis regulator
Species: Oryza alta
Database: MapMan bin assignment (PLAZA 5.0)
Identifier: 25.4.2.1.7
Parent bin: Nutrient uptake > metal homeostasis > iron > regulation

Genes assigned to this bin (9):
GWHGAZTO059582, GWHGAZTO001320, GWHGAZTO022916, GWHGAZTO016018, GWHGAZTO007252, GWHGAZTO026454, GWHGAZTO067818, GWHGAZTO025938, GWHGAZTO075883
